L-serine biosynthesis in Micromonospora mirobrigensis

Class: Amino-acid biosynthesis. Proteins placed by automatic annotation (unreviewed entries).

Sub-pathway: L-serine from 3-phospho-D-glycerate
Step 1 of 3: phosphoglycerate dehydrogenase (EC 1.1.1.95); 2-oxoglutarate reductase (EC 1.1.1.399). Genes: GA0070564_101206 (A0A1C4U3U9)
  (2R)-3-phosphoglycerate + NAD(+) = 3-phosphooxypyruvate + NADH + H(+) [RHEA:12641]
  (R)-2-hydroxyglutarate + NAD(+) = 2-oxoglutarate + NADH + H(+) [RHEA:49612]
Step 2 of 3: phosphoserine transaminase (EC 2.6.1.52). Genes: GA0070564_1011008 (A0A1C4V762)
  O-phospho-L-serine + 2-oxoglutarate = 3-phosphooxypyruvate + L-glutamate [RHEA:14329]
  4-(phosphooxy)-L-threonine + 2-oxoglutarate = (R)-3-hydroxy-2-oxo-4-phosphooxybutanoate + L-glutamate [RHEA:16573]
